Ubiquinone and other terpenoid-quinone biosynthesis in unclassified Ruminococcus (metagenomic species pangenome msp_0210)
Subsystem of Gut microbiome atlas model msp_0210, a genome-scale metabolic model of unclassified Ruminococcus (metagenomic species pangenome msp_0210). It holds 6 reactions.
The model file names no subsystems; reactions are grouped by the subsystem or pathway that their identifiers have in BiGG, VMH, KEGG or MetaCyc, so a group may be only a fragment of its pathway.

1. L-Tyrosine:2-oxoglutarate aminotransferase, EC 2.6.1.1, 2.6.1.1, 2.6.1.9, 2.6.1.5, 2.6.1.57, 2.6.1.9
   2-Oxoglutarate + L-Tyrosine <=> L-Glutamate + p-hydroxyphenylpyruvate  (cytosol)

2. O-succinylbenzoate-CoA synthase, EC 4.2.1.-, 4.2.1.113
   SHCHC => H2O + Succinylbenzoate  (cytosol)

3. 2-octaprenyl-6-hydroxyphenol methylase, EC 2.1.1.64
   S-Adenosyl-L-methionine + 2-Octaprenyl-6-hydroxyphenol => S-Adenosyl-homocysteine + H+ + 2-Octaprenyl-6-methoxyphenol  (cytosol)

4. 3-demethylubiquinone-9 3-o-methyltransferase, EC 2.1.1.64
   S-Adenosyl-L-methionine + 2-Octaprenyl-3-methyl-5-hydroxy-6-methoxy-1,4-benzoquinone <=> S-Adenosyl-homocysteine + Ubiquinone-8  (cytosol)

5. S-adenosyl-L-methionine:3-polyprenylcatechol 1-O-methyltransferase, EC 2.1.1.-
   S-Adenosyl-L-methionine + 3-Polyprenylcatechol <=> S-Adenosyl-homocysteine + 2-Polyprenyl-6-methoxyphenol  (cytosol)

6. 2-succinyl-5-enolpyruvyl-6-hydroxy-3-cyclohexene-1-carboxylate, EC 2.2.1.9
   2-Oxoglutarate + H+ + Isochorismate => CO2 + 2-Succinyl-5-enolpyruvyl-6-hydroxy-3-cyclohexene-1-carboxylate  (cytosol)